Pathway: Lysine degradation - Halalkalibacterium halodurans
KEGG pathway bha00310
Organism: Halalkalibacterium halodurans (Prokaryotes > Bacteria > Bacilli > Halalkalibacterium)
Genes are placed on KEGG's reference pathway by orthology. The organism may not use every step.
Class: Metabolism > Amino acid metabolism

Reactions:
5-Aminopentanoate <=> 5-Oxopentanoate. 5-Aminopentanoate + 2-Oxoglutarate <=> 5-Oxopentanoate + L-Glutamate (R02274, EC 2.6.1.48). Catalysed by 4-aminobutyrate aminotransferase / (S)-3-amino-2-methylpropionate transaminase / 5-aminovalerate transaminase: BH0991.
5-Oxopentanoate <=> Glutarate. 5-Oxopentanoate + NAD+ + H2O <=> Glutarate + NADH + H+ (R02401, EC 1.2.1.20). Catalysed by succinate-semialdehyde dehydrogenase / glutarate-semialdehyde dehydrogenase: BH0995, gabD (BH3316).
Crotonoyl-CoA => (S)-3-Hydroxybutanoyl-CoA. (S)-3-Hydroxybutanoyl-CoA <=> Crotonoyl-CoA + H2O (R03026, EC 4.2.1.17). Catalysed by enoyl-CoA hydratase: BH0201.
Acetoacetyl-CoA => Acetyl-CoA. 2 Acetyl-CoA <=> CoA + Acetoacetyl-CoA (R00238, EC 2.3.1.9). Catalysed by acetyl-CoA C-acetyltransferase: BH2029, mmgA (BH3801).
[Dihydrolipoyllysine-residue succinyltransferase] S-glutaryldihydrolipoyllysine => Glutaryl-CoA. Glutaryl-CoA + Enzyme N6-(dihydrolipoyl)lysine <=> CoA + [Dihydrolipoyllysine-residue succinyltransferase] S-glutaryldihydrolipoyllysine (R02571, EC 2.3.1.61). Catalysed by 2-oxoglutarate dehydrogenase E2 component (dihydrolipoamide succinyltransferase): BH2205.
Enzyme N6-(dihydrolipoyl)lysine => Enzyme N6-(lipoyl)lysine. Enzyme N6-(dihydrolipoyl)lysine + NAD+ <=> Enzyme N6-(lipoyl)lysine + NADH + H+ (R07618, EC 1.8.1.4). Catalysed by dihydrolipoyl dehydrogenase: BH2764, BH0779, acoL (BH1825), pdhD (BH2652), BH0216.
L-Lysine <=> (3S)-3,6-Diaminohexanoate (R00461, EC 5.4.3.2). Catalysed by lysine 2,3-aminomutase: BH2255, BH2943.
Acetoacetate + Butanoyl-CoA => Acetoacetyl-CoA. Butanoyl-CoA + Acetoacetate <=> Butanoic acid + Acetoacetyl-CoA (R01365, EC 2.8.3.9). Catalysed by acetate CoA/acetoacetate CoA-transferase alpha subunit: BH2259.
D-Lysine <=> 6-Amino-2-oxohexanoate. D-Lysine + 2-Oxo acid <=> 6-Amino-2-oxohexanoate + D-Amino acid (R02851, EC 2.6.1.21). Catalysed by D-alanine transaminase: BH2811.
4-Trimethylammoniobutanal => 4-Trimethylammoniobutanoate. 4-Trimethylammoniobutanal + NAD+ + H2O <=> 4-Trimethylammoniobutanoate + NADH + H+ (R03283, EC 1.2.1.3). Catalysed by aldehyde dehydrogenase (NAD+): BH0865, BH2010, dhaS (BH0539), gbsA (BH0203).
